Organism: Brassica napus
Source: MapMan bin assignment (PLAZA 5.0)

Component (4):
A03p03980 C02p62880 A02p42940 C03p04450

Component (5):
A03p19040, A03p27980, C03p22230, C03p33860, C09p38130

MapMan bin: RNA biosynthesis > RNA polymerase II-dependent transcription > transcription elongation > SPT4-SPT5 transcription elongation complex
Identifier: 15.3.5.3
Parent bin: RNA biosynthesis > RNA polymerase II-dependent transcription > transcription elongation
Child terms with annotated genes: RNA biosynthesis > RNA polymerase II-dependent transcription > transcription elongation > SPT4-SPT5 transcription elongation complex > component SPT4 (4); RNA biosynthesis > RNA polymerase II-dependent transcription > transcription elongation > SPT4-SPT5 transcription elongation complex > component SPT5 (5)
